A KEGG organism pathway
Organism: Mariniflexile litorale (Prokaryotes > Bacteria > Bacteroidota > Mariniflexile)
Projected from a reference pathway through KEGG orthologs, so not all of it need apply to this organism.
Only part of this genome's gene assignments is listed here.

## Interactions and regulation (reference wiring, genes placed by orthology)
  Key: -> activation, -| inhibition, => induced expression, =| repressed expression, --- binding, -+- dissociation, ..> indirect effect, -/- lost interaction, ... state change.
  Nitrate/Nitrite/Cyanate is linked to QLS71_018355 [nrtC] (relation type not given)
  Lipopolysaccharide is linked to QLS71_012975 [wzt] (relation type not given)
  Lipopolysaccharide is linked to lptB/QLS71_011205 [lptB] (relation type not given)
  Phospholipid is linked to QLS71_010030 [mlaF]/QLS71_015670 [mlaF] (relation type not given)
  AI-2/D-Ribose/D-Xylose is linked to the complex of QLS71_001115 [rbsA]/QLS71_018935 [rbsA] + QLS71_018945 [rbsB] (relation type not given)

## Genes
  QLS71_010030: ATP-binding cassette domain-containing protein [K02065]
  QLS71_015670: ATP-binding cassette domain-containing protein [K02065]
  QLS71_011205: ABC transporter ATP-binding protein [K06861; EC 7.5.2.5]
  lptB (QLS71_013175): (GenBank) LPS export ABC transporter ATP-binding protein [K06861; EC 7.5.2.5]
  QLS71_012975: ABC transporter ATP-binding protein [K09691; EC 7.5.2.14]
  QLS71_018945: D-ribose ABC transporter substrate-binding protein [K10439]
  QLS71_001115: sugar ABC transporter ATP-binding protein [K10441; EC 7.5.2.7]
  QLS71_018935: sugar ABC transporter ATP-binding protein [K10441; EC 7.5.2.7]
  QLS71_000310: ABC transporter ATP-binding protein [K11085; EC 7.5.2.6]
  QLS71_002060: ABC transporter ATP-binding protein [K11085; EC 7.5.2.6]
  QLS71_018355: ABC transporter ATP-binding protein [K15578; EC 7.3.2.4]

The pathway described above: ABC transporters - Mariniflexile litorale
KEGG pathway mlil02010
Class: Environmental Information Processing > Membrane transport
